A KEGG organism pathway
Organism: Arcobacter nitrofigilis (Prokaryotes > Bacteria > Campylobacterota > Arcobacter)
Derived from the reference map by orthology, which does not show that the pathway is active here.

## Reactions
3-[(3aS,4S,5R,7aS)-5-Hydroxy-7a-methyl-1-oxooctahydro-1H-inden-4-yl]-3-oxopropanoyl-CoA => Acetyl-CoA + (3aS,4S,5R,7aS)-5-Hydroxy-7a-methyl-1-oxooctahydro-1H-indene-4-carboxyl-CoA. 3-[(3aS,4S,5R,7aS)-5-Hydroxy-7a-methyl-1-oxooctahydro-1H-inden-4-yl]-3-oxopropanoyl-CoA + CoA <=> (3aS,4S,5R,7aS)-5-Hydroxy-7a-methyl-1-oxooctahydro-1H-indene-4-carboxyl-CoA + Acetyl-CoA (R13479, EC 2.3.1.16). Catalysed by acetyl-CoA acyltransferase: Arnit_1348.
9-Carboxy-6-methyl-3,7-dioxononanoyl-CoA => Acetyl-CoA + 7-Carboxy-4-methyl-5-oxoheptanoyl-CoA. 9-Carboxy-6-methyl-3,7-dioxononanoyl-CoA + CoA <=> 7-Carboxy-4-methyl-5-oxoheptanoyl-CoA + Acetyl-CoA (R13483, EC 2.3.1.16). Catalysed by acetyl-CoA acyltransferase: Arnit_1348.
3,24-Dioxocholest-4-en-26-oyl-CoA => Propanoyl-CoA + 3-Oxochol-4-en-24-oyl-CoA. 3,24-Dioxocholest-4-en-26-oyl-CoA + CoA <=> 3-Oxochol-4-en-24-oyl-CoA + Propanoyl-CoA (R13467, EC 2.3.1.16). Catalysed by acetyl-CoA acyltransferase: Arnit_1348.
3,22-Dioxochol-4-en-24-oyl-CoA => Acetyl-CoA + 3-Oxopregnene-20-carboxyl-CoA. 3,22-Dioxochol-4-en-24-oyl-CoA + CoA <=> 3-Oxopregnene-20-carboxyl-CoA + Acetyl-CoA (R13471, EC 2.3.1.16). Catalysed by acetyl-CoA acyltransferase: Arnit_1348.

Name of this pathway: Steroid degradation - Arcobacter nitrofigilis
KEGG pathway ant00984
Class: Metabolism > Xenobiotics biodegradation and metabolism
